# Cagra.10399s0013 targets

Organism: Capsella grandiflora
Source: PlantRegMap
Method: promoter scan with the factor's binding motif, no further support

Genes with the motif in their promoter (167):
Cagra.0001s0011, Cagra.0013s0007, Cagra.0026s0033, Cagra.0050s0017, Cagra.0050s0091, Cagra.0050s0114, Cagra.0050s0124, Cagra.0050s0125, Cagra.0084s0055, Cagra.0084s0083, Cagra.0133s0035, Cagra.0133s0063, Cagra.0133s0091, Cagra.0147s0031, Cagra.0154s0006, Cagra.0202s0055, Cagra.0216s0040, Cagra.0239s0007, Cagra.0316s0048, Cagra.0316s0066, Cagra.0316s0067, Cagra.0448s0025, Cagra.0534s0021, Cagra.0534s0041, Cagra.0537s0029,
Cagra.0551s0062, Cagra.0567s0003, Cagra.0568s0008, Cagra.0568s0110, Cagra.0568s0144, Cagra.0578s0078, Cagra.0664s0005, Cagra.0686s0018, Cagra.0686s0082, Cagra.0690s0033, Cagra.0690s0034, Cagra.0716s0014, Cagra.0799s0073, Cagra.0834s0019, Cagra.0860s0008, Cagra.0891s0011, Cagra.0894s0004, Cagra.0894s0005, Cagra.0909s0010, Cagra.0909s0011, Cagra.0917s0084, Cagra.0993s0076, Cagra.1013s0059, Cagra.1036s0049, Cagra.10427s0029,
Cagra.1062s0054, Cagra.1078s0014, Cagra.1085s0025, Cagra.11502s0012, Cagra.1155s0002, Cagra.11757s0001, Cagra.1194s0001, Cagra.1194s0037, Cagra.12113s0002, Cagra.12206s0004, Cagra.12402s0001, Cagra.12450s0002, Cagra.12596s0001, Cagra.1262s0027, Cagra.1269s0002, Cagra.12914s0001, Cagra.1361s0041, Cagra.1372s0026, Cagra.1383s0022, Cagra.1383s0052, Cagra.1383s0058, Cagra.14002s0008, Cagra.1415s0017, Cagra.1451s0012, Cagra.14813s0005,
Cagra.1504s0055, Cagra.1508s0012, Cagra.1508s0038, Cagra.15171s0004, Cagra.1535s0014, Cagra.1562s0029, Cagra.15822s0006, Cagra.1618s0018, Cagra.1626s0018, Cagra.1671s0027, Cagra.1671s0177, Cagra.1671s0222, Cagra.1681s0001, Cagra.1725s0066, Cagra.1777s0016, Cagra.1787s0003, Cagra.1822s0027, Cagra.1822s0068, Cagra.1889s0022, Cagra.19171s0003, Cagra.1953s0002, Cagra.1957s0009, Cagra.1968s0087, Cagra.1968s0147, Cagra.1981s0039,
Cagra.20099s0001, Cagra.20132s0008, Cagra.2027s0008, Cagra.2064s0007, Cagra.2111s0002, Cagra.21458s0001, Cagra.2175s0022, Cagra.2179s0050, Cagra.2236s0002, Cagra.22578s0001, Cagra.2471s0043, Cagra.24867s0001, Cagra.2515s0052, Cagra.2515s0053, Cagra.25670s0001, Cagra.2597s0001, Cagra.26134s0001, Cagra.2623s0001, Cagra.2641s0004, Cagra.28063s0002, Cagra.2849s0016, Cagra.2961s0032, Cagra.3055s0013, Cagra.3125s0012, Cagra.3134s0001,
Cagra.3166s0073, Cagra.3262s0004, Cagra.3356s0008, Cagra.3356s0009, Cagra.3371s0001, Cagra.3373s0043, Cagra.3373s0044, Cagra.3380s0001, Cagra.3392s0011, Cagra.3467s0057, Cagra.3514s0008, Cagra.3519s0030, Cagra.3706s0006, Cagra.3706s0007, Cagra.3823s0004, Cagra.4006s0019, Cagra.4091s0025, Cagra.4169s0003, Cagra.4190s0006, Cagra.4273s0005, Cagra.4497s0008, Cagra.4553s0016, Cagra.4739s0016, Cagra.5742s0007, Cagra.5862s0014,
Cagra.6011s0023, Cagra.6122s0002, Cagra.6160s0034, Cagra.6414s0002, Cagra.6571s0005, Cagra.6777s0017, Cagra.6845s0016, Cagra.6845s0028, Cagra.6952s0005, Cagra.7053s0019, Cagra.8632s0007, Cagra.8929s0002, Cagra.8967s0004, Cagra.8967s0005, Cagra.8986s0004, Cagra.9017s0006, Cagra.9217s0016
